FoF1-type ATP synthase in Paradevosia shaoguanensis J5-3

Genome GCF_016801025.1 (Alphaproteobacteria); 8 of 12 orthologous groups present.

- AtpA, FoF1-type ATP synthase, alpha subunit (COG0056; EC 7.1.2.2): JNE37_RS09365 (WP_035037331.1, 511 aa)
- AtpD, FoF1-type ATP synthase, beta subunit (COG0055; EC 7.1.2.2): JNE37_RS09375 (WP_035037335.1, 479 aa)
- AtpG, FoF1-type ATP synthase, gamma subunit (COG0224; EC 7.1.2.2): JNE37_RS09370 (WP_035037333.1, 291 aa)
- AtpH, FoF1-type ATP synthase, delta subunit (COG0712; EC 7.1.2.2): JNE37_RS09360 (WP_203066057.1, 186 aa)
- AtpC, FoF1-type ATP synthase, epsilon subunit (COG0355; EC 7.1.2.2): JNE37_RS09380 (WP_035037338.1, 141 aa)
- AtpB, FoF1-type ATP synthase, membrane subunit a (COG0356; EC 7.1.2.2): JNE37_RS02200 (WP_035032696.1, 251 aa), JNE37_RS02890 (WP_203065246.1, 247 aa)
- AtpF, FoF1-type ATP synthase, membrane subunit b or b' (COG0711; EC 7.1.2.2): JNE37_RS02210 (WP_035032692.1, 198 aa), JNE37_RS02215 (WP_156046356.1, 167 aa)
- AtpZ, FoF1-type ATP synthase AtpZ/Atp1/AtpQ subunit, putative Ca2+/Mg2+ transporter (COG5336; EC 7.1.2.2): JNE37_RS02195 (WP_052015235.1, 130 aa)
Not found in this genome: AtpE (COG0636), AtpI (COG3312), Atp1 (COG5756), AtpR (COG5757)
